Peptide metabolism in Aeromonas veronii TH0426
Subsystem of AGORA2 Aeromonas veronii TH0426, a genome-scale metabolic model of Aeromonas veronii TH0426, version 2.01. It holds 18 reactions and 7 genes.

1. Hydrolysis of L-alanyl-L-aspartate (ALAASP1c), EC 3.4.11.23
   L-alanyl-L-aspartate + H2O ⇌ L-alanine + L-aspartate  (cytosol)
   Genes: Aeromonas_veronii_TH0426__.RAST.CDS.3721 or Aeromonas_veronii_TH0426__.RAST.CDS.455 or Aeromonas_veronii_TH0426__.RAST.CDS.1907 or Aeromonas_veronii_TH0426__.RAST.CDS.3976 or (Aeromonas_veronii_TH0426__.RAST.CDS.2358 or Aeromonas_veronii_TH0426__.RAST.CDS.2357) or Aeromonas_veronii_TH0426__.RAST.CDS.3013

2. Hydrolysis of L-alanyl-L-glutamine (ALAGLN1c), EC 3.4.11.23
   L-alanyl-L-glutamine + H2O ⇌ L-alanine + L-glutamine  (cytosol)
   Genes: Aeromonas_veronii_TH0426__.RAST.CDS.3721 or Aeromonas_veronii_TH0426__.RAST.CDS.455 or Aeromonas_veronii_TH0426__.RAST.CDS.1907 or Aeromonas_veronii_TH0426__.RAST.CDS.3976 or (Aeromonas_veronii_TH0426__.RAST.CDS.2357 or Aeromonas_veronii_TH0426__.RAST.CDS.2358) or Aeromonas_veronii_TH0426__.RAST.CDS.3013

3. Hydrolysis of L-alanyl-L-glutamate (ALAGLU1c), EC 3.4.11.23
   L-alanyl-L-glutamate + H2O ⇌ L-alanine + L-glutamate  (cytosol)
   Genes: Aeromonas_veronii_TH0426__.RAST.CDS.3721 or Aeromonas_veronii_TH0426__.RAST.CDS.455 or Aeromonas_veronii_TH0426__.RAST.CDS.1907 or Aeromonas_veronii_TH0426__.RAST.CDS.3976 or (Aeromonas_veronii_TH0426__.RAST.CDS.2357 or Aeromonas_veronii_TH0426__.RAST.CDS.2358) or Aeromonas_veronii_TH0426__.RAST.CDS.3013

4. Hydrolysis of L-alanylglycine (ALAGLY1c), EC 3.4.11.23
   L-alanylglycine + H2O ⇌ L-alanine + Glycine  (cytosol)
   Genes: Aeromonas_veronii_TH0426__.RAST.CDS.3721 or Aeromonas_veronii_TH0426__.RAST.CDS.455 or Aeromonas_veronii_TH0426__.RAST.CDS.1907 or Aeromonas_veronii_TH0426__.RAST.CDS.3976 or (Aeromonas_veronii_TH0426__.RAST.CDS.2357 or Aeromonas_veronii_TH0426__.RAST.CDS.2358) or Aeromonas_veronii_TH0426__.RAST.CDS.3013

5. Hydrolysis of L-alanyl-L-histidine (ALAHIS1c), EC 3.4.11.23
   L-alanyl-L-histidine + H2O ⇌ L-alanine + L-histidine  (cytosol)
   Genes: Aeromonas_veronii_TH0426__.RAST.CDS.3721 or Aeromonas_veronii_TH0426__.RAST.CDS.455 or Aeromonas_veronii_TH0426__.RAST.CDS.1907 or Aeromonas_veronii_TH0426__.RAST.CDS.3976 or (Aeromonas_veronii_TH0426__.RAST.CDS.2357 or Aeromonas_veronii_TH0426__.RAST.CDS.2358) or Aeromonas_veronii_TH0426__.RAST.CDS.3013

6. Hydrolysis of L-alanyl-L-leucine (ALALEU1c), EC 3.4.11.23
   L-alanyl-L-leucine + H2O ⇌ L-alanine + L-leucine  (cytosol)
   Genes: Aeromonas_veronii_TH0426__.RAST.CDS.3721 or Aeromonas_veronii_TH0426__.RAST.CDS.455 or Aeromonas_veronii_TH0426__.RAST.CDS.1907 or Aeromonas_veronii_TH0426__.RAST.CDS.3976 or (Aeromonas_veronii_TH0426__.RAST.CDS.2358 or Aeromonas_veronii_TH0426__.RAST.CDS.2357) or Aeromonas_veronii_TH0426__.RAST.CDS.3013

7. Hydrolysis of L-alanyl-L-threonine (ALATHR1c), EC 3.4.11.23
   L-alanyl-L-threonine + H2O ⇌ L-alanine + L-threonine  (cytosol)
   Genes: Aeromonas_veronii_TH0426__.RAST.CDS.3721 or Aeromonas_veronii_TH0426__.RAST.CDS.455 or Aeromonas_veronii_TH0426__.RAST.CDS.1907 or Aeromonas_veronii_TH0426__.RAST.CDS.3976 or (Aeromonas_veronii_TH0426__.RAST.CDS.2358 or Aeromonas_veronii_TH0426__.RAST.CDS.2357) or Aeromonas_veronii_TH0426__.RAST.CDS.3013

8. Hydrolysis of L-methionyl-L-alanine (METALA1c), EC 3.4.11.23
   H2O + L-methionyl-L-alanine ⇌ L-alanine + L-methionine  (cytosol)
   Genes: Aeromonas_veronii_TH0426__.RAST.CDS.3721 or Aeromonas_veronii_TH0426__.RAST.CDS.455 or Aeromonas_veronii_TH0426__.RAST.CDS.1907 or Aeromonas_veronii_TH0426__.RAST.CDS.3976 or (Aeromonas_veronii_TH0426__.RAST.CDS.2358 or Aeromonas_veronii_TH0426__.RAST.CDS.2357) or Aeromonas_veronii_TH0426__.RAST.CDS.3013

9. Hydrolysis of Glycyl-L-methionine (GLYMET1c), EC 3.4.11.23
   Glycyl-L-methionine + H2O ⇌ Glycine + L-methionine  (cytosol)
   Genes: Aeromonas_veronii_TH0426__.RAST.CDS.3721 or Aeromonas_veronii_TH0426__.RAST.CDS.455 or Aeromonas_veronii_TH0426__.RAST.CDS.1907 or Aeromonas_veronii_TH0426__.RAST.CDS.3976 or (Aeromonas_veronii_TH0426__.RAST.CDS.2358 or Aeromonas_veronii_TH0426__.RAST.CDS.2357) or Aeromonas_veronii_TH0426__.RAST.CDS.3013

10. Hydrolysis of Glycyl-L-asparagine (GLYASN1c), EC 3.4.11.23
   Glycyl-L-asparagine + H2O ⇌ L-asparagine + Glycine  (cytosol)
   Genes: Aeromonas_veronii_TH0426__.RAST.CDS.3721 or Aeromonas_veronii_TH0426__.RAST.CDS.455 or Aeromonas_veronii_TH0426__.RAST.CDS.1907 or Aeromonas_veronii_TH0426__.RAST.CDS.3976 or (Aeromonas_veronii_TH0426__.RAST.CDS.2357 or Aeromonas_veronii_TH0426__.RAST.CDS.2358) or Aeromonas_veronii_TH0426__.RAST.CDS.3013

11. Hydrolysis of Glycyl-L-aspartate (GLYASP1c), EC 3.4.11.23
   Glycyl-L-aspartate + H2O ⇌ L-aspartate + Glycine  (cytosol)
   Genes: Aeromonas_veronii_TH0426__.RAST.CDS.3721 or Aeromonas_veronii_TH0426__.RAST.CDS.455 or Aeromonas_veronii_TH0426__.RAST.CDS.1907 or Aeromonas_veronii_TH0426__.RAST.CDS.3976 or (Aeromonas_veronii_TH0426__.RAST.CDS.2358 or Aeromonas_veronii_TH0426__.RAST.CDS.2357) or Aeromonas_veronii_TH0426__.RAST.CDS.3013

12. Hydrolysis of Glycyl-L-glutamine (GLYGLN1c), EC 3.4.11.23
   Glycyl-L-glutamine + H2O ⇌ L-glutamine + Glycine  (cytosol)
   Genes: Aeromonas_veronii_TH0426__.RAST.CDS.3721 or Aeromonas_veronii_TH0426__.RAST.CDS.455 or Aeromonas_veronii_TH0426__.RAST.CDS.1907 or Aeromonas_veronii_TH0426__.RAST.CDS.3976 or (Aeromonas_veronii_TH0426__.RAST.CDS.2357 or Aeromonas_veronii_TH0426__.RAST.CDS.2358) or Aeromonas_veronii_TH0426__.RAST.CDS.3013

13. Hydrolysis of Glycyl-L-glutamate (GLYGLU1c), EC 3.4.11.23
   Glycyl-L-glutamate + H2O ⇌ L-glutamate + Glycine  (cytosol)
   Genes: Aeromonas_veronii_TH0426__.RAST.CDS.3721 or Aeromonas_veronii_TH0426__.RAST.CDS.455 or Aeromonas_veronii_TH0426__.RAST.CDS.1907 or Aeromonas_veronii_TH0426__.RAST.CDS.3976 or (Aeromonas_veronii_TH0426__.RAST.CDS.2358 or Aeromonas_veronii_TH0426__.RAST.CDS.2357) or Aeromonas_veronii_TH0426__.RAST.CDS.3013

14. Hydrolysis of Glycylleucine (GLYLEUHYDROc), EC 3.4.11.2
   Glycylleucine + H2O ⇌ Glycine + L-leucine  (cytosol)
   Genes: Aeromonas_veronii_TH0426__.RAST.CDS.3721 or Aeromonas_veronii_TH0426__.RAST.CDS.455 or Aeromonas_veronii_TH0426__.RAST.CDS.1907 or Aeromonas_veronii_TH0426__.RAST.CDS.3976 or (Aeromonas_veronii_TH0426__.RAST.CDS.2358 or Aeromonas_veronii_TH0426__.RAST.CDS.2357) or Aeromonas_veronii_TH0426__.RAST.CDS.3013

15. Hydrolysis of Glycylphenylalanine (GLYPHEHYc), EC 3.4.11.2
   Glycylphenylalanine + H2O ⇌ Glycine + L-phenylalanine  (cytosol)
   Genes: Aeromonas_veronii_TH0426__.RAST.CDS.3721 or Aeromonas_veronii_TH0426__.RAST.CDS.455 or Aeromonas_veronii_TH0426__.RAST.CDS.1907 or Aeromonas_veronii_TH0426__.RAST.CDS.3976 or (Aeromonas_veronii_TH0426__.RAST.CDS.2358 or Aeromonas_veronii_TH0426__.RAST.CDS.2357) or Aeromonas_veronii_TH0426__.RAST.CDS.3013

16. Hydrolysis of Prolylglycine (GLYPROPRO1c), EC 3.4.13.18
   Glycylproline + H2O ⇌ Glycine + L-proline  (cytosol)
   Genes: Aeromonas_veronii_TH0426__.RAST.CDS.3721 or Aeromonas_veronii_TH0426__.RAST.CDS.455 or Aeromonas_veronii_TH0426__.RAST.CDS.1907 or Aeromonas_veronii_TH0426__.RAST.CDS.3976 or (Aeromonas_veronii_TH0426__.RAST.CDS.2358 or Aeromonas_veronii_TH0426__.RAST.CDS.2357) or Aeromonas_veronii_TH0426__.RAST.CDS.3013

17. Hydrolysis of Glycyl-L-tyrosine (GLYTYR1c), EC 3.4.11.23
   Glycyl-L-tyrosine + H2O ⇌ Glycine + L-tyrosine  (cytosol)
   Genes: Aeromonas_veronii_TH0426__.RAST.CDS.3721 or Aeromonas_veronii_TH0426__.RAST.CDS.455 or Aeromonas_veronii_TH0426__.RAST.CDS.1907 or Aeromonas_veronii_TH0426__.RAST.CDS.3976 or (Aeromonas_veronii_TH0426__.RAST.CDS.2357 or Aeromonas_veronii_TH0426__.RAST.CDS.2358) or Aeromonas_veronii_TH0426__.RAST.CDS.3013

18. Gly-Cys aminopeptidase (AMPTASEGC)
   Gly-Cys + H2O → L-cysteine + Glycine  (cytosol)
   Genes: Aeromonas_veronii_TH0426__.RAST.CDS.3721 or Aeromonas_veronii_TH0426__.RAST.CDS.455 or Aeromonas_veronii_TH0426__.RAST.CDS.1907 or Aeromonas_veronii_TH0426__.RAST.CDS.3976 or (Aeromonas_veronii_TH0426__.RAST.CDS.2357 or Aeromonas_veronii_TH0426__.RAST.CDS.2358) or Aeromonas_veronii_TH0426__.RAST.CDS.3013